Organism: Solimonas aquatica. Proteins placed by automatic annotation (unreviewed entries).

Sub-pathway: CoA from (R)-pantothenate
Step 1 of 5: pantothenate kinase (EC 2.7.1.33). Genes: coaX (SAMN04488038_11212, A0A1H9JPR6)
  (R)-pantothenate + ATP = (R)-4'-phosphopantothenate + ADP + H(+) [RHEA:16373]
Step 3 of 5: phosphopantothenoylcysteine decarboxylase (EC 4.1.1.36); phosphopantothenate--cysteine ligase (CTP) (EC 6.3.2.5). Genes: coaBC (SAMN04488038_107117, A0A1H9GL48)
  N-[(R)-4-phosphopantothenoyl]-L-cysteine + H(+) = (R)-4'-phosphopantetheine + CO2 [RHEA:16793]
  (R)-4'-phosphopantothenate + L-cysteine + CTP = N-[(R)-4-phosphopantothenoyl]-L-cysteine + CMP + diphosphate + H(+) [RHEA:19397]
Step 4 of 5: pantetheine-phosphate adenylyltransferase (EC 2.7.7.3). Genes: coaD (SAMN04488038_11938, A0A1H9M8N1)
  (R)-4'-phosphopantetheine + ATP + H(+) = 3'-dephospho-CoA + diphosphate [RHEA:19801]
Step 5 of 5: dephospho-CoA kinase (EC 2.7.1.24). Genes: coaE (SAMN04488038_107128, A0A1H9GM47)
  3'-dephospho-CoA + ATP = ADP + CoA + H(+) [RHEA:18245]

Pathway: coenzyme A biosynthesis (cofactor biosynthesis) in Solimonas aquatica.
